Organism: Solobacterium moorei F0204. Proteins placed by automatic annotation (unreviewed entries).

Sub-pathway: L-asparagine from L-aspartate (ammonia route)
Step 1 of 1: aspartate--ammonia ligase (EC 6.3.1.1). Genes: asnA (HMPREF9430_00103, E7MKQ8)
  L-aspartate + NH4(+) + ATP = L-asparagine + AMP + diphosphate + H(+) [RHEA:11372]

Pathway: L-asparagine biosynthesis (amino-acid biosynthesis) in Solobacterium moorei F0204.
